Corynebacterium belfantii PC1365
================================

Carbohydrate-active enzymes of this genome, by CAZy family (locus or protein name [GenBank protein]).
Taxonomy ID: 2014537
Lineage: cellular organisms; Bacteria; Bacillati; Actinomycetota; Actinomycetes; Mycobacteriales; Corynebacteriaceae; Corynebacterium
Glycoside Hydrolases (GH) in 22 proteins; GlycosylTransferases (GT) in 31 proteins; Carbohydrate Esterases (CE) in 6 proteins; Carbohydrate-Binding Modules (CBM) in 3 proteins

GH3
  ABMV07_12590 [XGP83200.1]
GH13
  ABMV07_02665 [XGP83870.1]
  ABMV07_13310 (fragment) [XGP83321.1]
  ABMV07_05825 [XGP84429.1]
  ABMV07_13305 (fragment) [XGP83320.1]
  ABMV07_02660 [XGP83869.1]
GH18
  ABMV07_09380 (fragment) [XGP82668.1]
GH25
  ABMV07_04375 [XGP84175.1]
  ABMV07_13275 [XGP83318.1]
GH32
  ABMV07_05415 [XGP84356.1]
GH33
  ABMV07_02725 [XGP83880.1]
  ABMV07_01600 [XGP83698.1]
GH76
  ABMV07_11900 [XGP84752.1]
GH77
  ABMV07_09605 (MalQ) [XGP82711.1]
GHnc
  ABMV07_05050 [XGP84288.1]
  ABMV07_04580 [XGP84207.1]
  ABMV07_04480 [XGP84189.1]
  ABMV07_11965 [XGP83096.1]
  ABMV07_04835 [XGP84254.1]
GT1
  ABMV07_13075 (fragment) [XGP83284.1]
GT2
  ABMV07_03450 [XGP84661.1]
  ABMV07_06880 [XGP84600.1]
  ABMV07_00690 [XGP83536.1]
  ABMV07_12730 [XGP83224.1]
GT4
  ABMV07_03865 (fragment) [XGP84668.1]
  ABMV07_07775 [XGP82400.1]
  ABMV07_01880 (MshA) [XGP83745.1]
  ABMV07_09065 [XGP82616.1]
  ABMV07_09990 (fragment) [XGP84732.1]
  ABMV07_09980 (fragment) [XGP82774.1]
  ABMV07_12620 [XGP84761.1]
  ABMV07_09985 (fragment) [XGP82775.1]
  ABMV07_05425 (GlgA) [XGP84358.1]
  ABMV07_02080 [XGP83780.1]
GT20
  ABMV07_11205 [XGP82966.1]
GT28
  ABMV07_08950 (MurG) [XGP82594.1]
GT35
  ABMV07_08725 [XGP82551.1]
GT39
  ABMV07_04805 [XGP84248.1]
GT51
  ABMV07_13220 [XGP83307.1]
  ABMV07_01395 [XGP83658.1]
GT53
  ABMV07_00645 [XGP83527.1]
GT81
  ABMV07_05395 [XGP84352.1]
GT85
  ABMV07_00650 [XGP83528.1]
GT87
  ABMV07_11665 [XGP84749.1]
  ABMV07_12955 [XGP84766.1]
  ABMV07_12705 [XGP83219.1]
GT89
  ABMV07_12715 [XGP83221.1]
GT119
  ABMV07_08955 (FtsW) [XGP82595.1]
  ABMV07_00270 [XGP83464.1]
GTnc
  ABMV07_01270 [XGP83637.1]
CE1
  ABMV07_12700 [XGP83218.1]
  ABMV07_12710 [XGP83220.1]
CE4
  ABMV07_01055 [XGP83601.1]
CE9
  ABMV07_02610 [XGP83859.1]
CE14
  ABMV07_05315 (MshB) [XGP84338.1]
  ABMV07_05105 (McA) [XGP84298.1]
CBM48+GH13
  ABMV07_08820 (GlgX) [XGP82569.1]
  ABMV07_05820 (GlgB) [XGP84428.1]
  ABMV07_04970 (PulA) [XGP84278.1]